RNA processing > RNA modification > RNA 5'-end processing > RNA 5'-end capping
Zea mays, MapMan bin assignment (MapMan store resource 537)

Identifier: 16.2.1.1
Parent bin: RNA processing > RNA modification > RNA 5'-end processing
Child terms with annotated genes: RNA processing > RNA modification > RNA 5'-end processing > RNA 5'-end capping > mRNA capping enzyme (2); RNA processing > RNA modification > RNA 5'-end processing > RNA 5'-end capping > mRNA cap methyltransferase (3)

RNA processing > RNA modification > RNA 5'-end processing > RNA 5'-end capping > mRNA capping enzyme (2):
- LOC103646942 (mRNA-capping enzyme)
- LOC100193119 (uncharacterized LOC100193119)

RNA processing > RNA modification > RNA 5'-end processing > RNA 5'-end capping > mRNA cap methyltransferase (3):
- LOC103628030 (mRNA cap guanine-N7 methyltransferase 2)
- LOC100193629 (uncharacterized LOC100193629)
- LOC100283589 (mRNA)
